MapMan bin: Lipid metabolism > glycerolipid biosynthesis > triacylglycerol > acyl-CoA:diacylglycerol acyltransferase activities > acyl-CoA:diacylglycerol acyltransferase (DGAT1)
Species: Malus domestica
Database: MapMan bin assignment (PLAZA 5.0)
Identifier: 5.2.3.1.1
Parent bin: Lipid metabolism > glycerolipid biosynthesis > triacylglycerol > acyl-CoA:diacylglycerol acyltransferase activities

Genes assigned to this bin (2):
- MD02G1082600
- MD15G1210700
